Pathway: beta-Lactam resistance - Flavobacterium psychrophilum CSF259-93
KEGG pathway fpc01501
Organism: Flavobacterium psychrophilum CSF259-93 (Prokaryotes > Bacteria > Bacteroidota > Flavobacterium)
Genes are placed on KEGG's reference pathway by orthology. The organism may not use every step.
Class: Human Diseases > Drug resistance: antimicrobial

## Interactions and regulation (reference wiring, genes placed by orthology)
* beta-Lactam antibiotics inhibits FPSM_00026 [mrcA], FPSM_02549 [mrdA], FPSM_00728 [ftsI] and the complex of FPSM_01331 [acrA] + FPSM_00672 [tolC]/FPSM_02532 [tolC].
* beta-Lactam antibiotics activates FPSM_01055 [blaR1].
* FPSM_01055 [blaR1] inhibits FPSM_01056 [blaI].

## Genes
* FPSM_01055: TonB protein [K02172]
* FPSM_01056: Transcriptional regulator, MecI family protein [K02171]
* FPSM_01331: Acriflavin resistance periplasmic protein [K03585]
* FPSM_00672: Type I secretion outer membrane protein [K12340]
* FPSM_02532: Outer membrane protein tolC [K12340]
* FPSM_00026: Multimodular transpeptidase-transglycosylase PBP 1A [K05366; EC 2.4.99.28, 3.4.16.4]
* FPSM_02549: Cell elongation specific D,D-transpeptidase [K05515; EC 3.4.16.4]
* FPSM_00728: Division specific D,D-transpeptidase [K03587; EC 3.4.16.4]
